Organism: Rattus norvegicus

Ligands in cell-cell communication lists:
1. [this receptor]: listed by ConnectomeDB2025; inferred from the human pair; PMID 35253643

Receptor: Pcdha7